A KEGG organism pathway
Organism: Cutaneotrichosporon cavernicola (Eukaryotes > Fungi > Basidiomycetes > Tremellomycetes)
Derived from the reference map by orthology, which does not show that the pathway is active here.

Reactions:
Globotriaosylceramide => Lactosylceramide. H2O + Globotriaosylceramide <=> D-Galactose + Lactosylceramide (R05961, EC 3.2.1.22). Catalysed by alpha-galactosidase: CcaverHIS019_0102320 (CcaHIS019_0102320).
Globoside => Globotriaosylceramide. H2O + Globoside <=> N-Acetyl-D-galactosamine + Globotriaosylceramide (R05963, EC 3.2.1.52). Catalysed by hexosaminidase: NAG1 (CcaHIS019_0105420), CcaverHIS019_0109160 (CcaHIS019_0109160).

Name of this pathway: Glycosphingolipid biosynthesis - globo and isoglobo series - Cutaneotrichosporon cavernicola
KEGG pathway ccac00603
Class: Metabolism > Glycan biosynthesis and metabolism
